MapMan bin: Coenzyme metabolism > iron-sulfur cluster assembly machinery > cytosolic CIA system > assembly phase > scaffold protein (NBP35)
Species: Pisum sativum
Database: MapMan bin assignment (PLAZA 5.0)
Identifier: 7.11.3.1.2
Parent bin: Coenzyme metabolism > iron-sulfur cluster assembly machinery > cytosolic CIA system > assembly phase

Genes assigned to this bin (1):
- Psat6g020160
